A KEGG organism pathway
Organism: Mycolicibacterium sarraceniae (Prokaryotes > Bacteria > Actinomycetota > Mycolicibacterium)
The steps and any description are KEGG's general ones. This genome's genes are matched to them by orthology.

Reactions:
L-Glutamate => L-Glutamyl 5-phosphate. ATP + L-Glutamate <=> ADP + L-Glutamyl 5-phosphate (R00239, EC 2.7.2.11). Catalysed by glutamate 5-kinase: proB (MSAR_46410).
L-Glutamyl 5-phosphate => L-Glutamate 5-semialdehyde. L-Glutamate 5-semialdehyde + Orthophosphate + NADP+ <=> L-Glutamyl 5-phosphate + NADPH + H+ (R03313, EC 1.2.1.41). Catalysed by glutamate-5-semialdehyde dehydrogenase: proA (MSAR_46310).

This pathway is Carbapenem biosynthesis - Mycolicibacterium sarraceniae.
KEGG pathway msar00332
Class: Metabolism > Biosynthesis of other secondary metabolites
